L-threonine biosynthesis in Tetragenococcus halophilus subsp. halophilus

Class: Amino-acid biosynthesis. Proteins placed by automatic annotation (unreviewed entries).

Sub-pathway: L-threonine from L-aspartate
Step 1 of 5: aspartate kinase (EC 2.7.2.4). Genes: TEHN7118_2176 (A0A2H6DGF5)
  L-aspartate + ATP = 4-phospho-L-aspartate + ADP [RHEA:23776]
Step 2 of 5: aspartate-semialdehyde dehydrogenase (EC 1.2.1.11). Genes: asd (TEHN7118_0156, A0A2H6CQS6)
  L-aspartate 4-semialdehyde + phosphate + NADP(+) = 4-phospho-L-aspartate + NADPH + H(+) [RHEA:24284]
Step 3 of 5: homoserine dehydrogenase (EC 1.1.1.3). Genes: hom (TEHN7118_1427, A0A2H6CUF0)
  L-homoserine + NADP(+) = L-aspartate 4-semialdehyde + NADPH + H(+) [RHEA:15761]
Step 4 of 5: homoserine kinase (EC 2.7.1.39). Genes: thrB (TEHN7118_1426, A0A2H6CNU2)
  L-homoserine + ATP = O-phospho-L-homoserine + ADP + H(+) [RHEA:13985]
